Organism: Oryza sativa ssp. japonica
Source: MapMan bin assignment (PLAZA 5.0)

Genes assigned to this bin (1):
- LOC4327984 (kinesin-like protein KIN-6)

MapMan bin: Cytoskeleton organisation > microtubular network > Kinesin microtubule-based motor protein activities > motor protein (Kinesin-6)
Identifier: 20.1.3.5
Parent bin: Cytoskeleton organisation > microtubular network > Kinesin microtubule-based motor protein activities
